AGORA2 Corynebacteriumruchotii NCTC10254: Reactions with no subsystem
Organism: Corynebacteriumruchotii NCTC10254
1 reaction.

reaction | equation | compartment | EC | gene rule | PMID
bio1 | 0.0030965 10-Formyltetrahydrofolate + 0.0030965 2-Demethylmenaquinone 8 + 0.0030965 5-Methyltetrahydrofolate + 0.0030965 acyl carrier protein + 0.025011 Peptidoglycan polymer (n subunits) + 0.0030965 Adenosylcobalamin + 0.42793 L-alanine + 0.0030965 S-Adenosyl-L-methionine + 0.2467 L-arginine + 0.20083 L-asparagine + 0.20083 L-aspartate + 40.1102 ATP + 0.0030965 calcium(2+) + 0.0030965 Chloride + 0.010648 cardiolipin (tetraoctadecanoyl, n-C18:0) + 0.010648 cardiolipin (14-methyl-hexadecanoyl, anteiso-C17) + 0.010648 cardiolipin (15-methyl-hexadecanoyl, iso-C17) + 0.0030965 CoA + 0.0030965 Co2+ + 0.084104 CTP + 0.0030965 Cu2+ + 0.076147 L-cysteine + 0.013745 dATP + 0.018294 dCTP + 0.018294 dGTP + DNA replication + 0.013745 dTTP + 0.0030965 FAD + 0.0030965 Fe2+ + 0.0030965 Fe3+ + 0.21909 L-glutamine + 0.21909 L-glutamate + 0.50987 Glycine + 0.001806 glycerol teichoic acid (n=45), linked, unsubstituted + 0.001806 glycerol teichoic acid (n=45), linked, D-ala substituted + 0.001806 glycerol teichoic acid (n=45), linked, glucose substituted + 0.0030965 Reduced glutathione + 0.13541 GTP + 35.5403 H2O + 0.079264 L-histidine + 0.2418 L-isoleucine + 0.0030965 potassium + 0.37539 L-leucine + 0.28544 L-lysine + 0.1278 L-methionine + 0.0030965 magnesium + 0.0030965 Mn2+ + 0.0030965 Menaquinone 8 + 0.0030965 NAD+ + 0.0030965 NADP+ + 0.010648 phosphatidylethanolamine (dioctadecanoyl, n-C18:0) + 0.010648 Phosphatidylethanolamine (14-methyl-hexadecanoyl, anteiso-C17) + 0.010648 Phosphatidylethanolamine (15-methyl-hexadecanoyl, iso-C17) + 0.010648 Phosphatidylglycerol (dioctadecanoyl, n-C18:0) + 0.010648 Phosphatidylglycerol (14-methyl-hexadecanoyl, anteiso-C17) + 0.010648 Phosphatidylglycerol (15-methyl-hexadecanoyl, iso-C17) + 0.15452 L-phenylalanine + 0.0030965 Protoheme + 0.18435 L-proline + Protein biosynthesis + 0.0030965 Putrescine + 0.0030965 Pyridoxal 5-phosphate + 0.0030965 Ubiquinone-8 + 0.0030965 Riboflavin + RNA transcription + 0.17946 L-serine + 0.0030965 Siroheme + 0.0030965 sulfate + 0.0030965 Spermidine + 0.001885 minor teichoic acid (acetylgalactosamine glucose phosphate, n=30) + 0.0030965 5,6,7,8-Tetrahydrofolate + 0.0030965 Thiamine diphosphate + 0.21107 L-threonine + 0.047202 L-tryptophan + 0.12068 L-tyrosine + 0.025011 Undecaprenyl diphosphate + 0.090832 UTP + 0.35223 L-valine + 0.0030965 Zinc => 0.025011 Peptidoglycan polymer (n-1 subunits) + 40 ADP + 0.0030965 apoprotein + Produced biomass + 0.0030965 Cobinamide + 0.0030965 5,6-Dimethylbenzimidazole + 40 H+ + 39.9969 phosphate + 0.4846 Diphosphate | cytoplasm | - | - | -